# Alanine, aspartate and glutamate metabolism - Aeropyrum pernix
KEGG pathway ape00250
Organism: Aeropyrum pernix (Prokaryotes > Archaea > Thermoproteota > Aeropyrum)
Derived from the reference map by orthology, which does not show that the pathway is active here.
Class: Metabolism > Amino acid metabolism

Reactions:
- 4-Aminobutanoate <=> Succinate semialdehyde. 4-Aminobutanoate + 2-Oxoglutarate <=> Succinate semialdehyde + L-Glutamate (R01648, EC 2.6.1.19). Catalysed by 4-aminobutyrate aminotransferase: APE_0457.
- L-Glutamate <=> Ammonia + 2-Oxoglutarate. L-Glutamate + NAD+ + H2O <=> 2-Oxoglutarate + Ammonia + NADH + H+ (R00243, EC 1.4.1.3). Catalysed by glutamate dehydrogenase (NAD(P)+): APE_1386.1.
- L-Glutamate <=> Ammonia + 2-Oxoglutarate. L-Glutamate + NADP+ + H2O <=> 2-Oxoglutarate + Ammonia + NADPH + H+ (R00248, EC 1.4.1.13, 1.4.1.3). Catalysed by glutamate dehydrogenase (NAD(P)+): APE_1386.1; glutamate synthase (NADPH) small chain: APE_0935.
- L-Glutamine + 2-Oxoglutarate => L-Glutamate. 2 L-Glutamate + NADP+ <=> L-Glutamine + 2-Oxoglutarate + NADPH + H+ (R00114, EC 1.4.1.13). Catalysed by glutamate synthase (NADPH) small chain: APE_0935.
- L-Glutamate => L-Glutamine. ATP + L-Glutamate + Ammonia <=> ADP + Orthophosphate + L-Glutamine (R00253, EC 6.3.1.2). Catalysed by glutamine synthetase: glnA (APE_2142.1).
- L-Glutamine => D-Glucosamine 6-phosphate. L-Glutamine + D-Fructose 6-phosphate <=> L-Glutamate + D-Glucosamine 6-phosphate (R00768, EC 2.6.1.16). Catalysed by glutamine---fructose-6-phosphate transaminase (isomerizing): glmS (APE_1205.1).
- (S)-1-Pyrroline-5-carboxylate <=> L-Glutamate. (S)-1-Pyrroline-5-carboxylate + NAD+ + 2 H2O <=> L-Glutamate + NADH + H+ (R00707, EC 1.2.1.88). Catalysed by 1-pyrroline-5-carboxylate dehydrogenase: APE_0807.1.
- (S)-1-Pyrroline-5-carboxylate <=> L-Glutamate. (S)-1-Pyrroline-5-carboxylate + NADP+ + 2 H2O <=> L-Glutamate + NADPH + H+ (R00708, EC 1.2.1.88). Catalysed by 1-pyrroline-5-carboxylate dehydrogenase: APE_0807.1.
- L-Aspartate <=> Oxaloacetate. L-Aspartate + 2-Oxoglutarate <=> Oxaloacetate + L-Glutamate (R00355, EC 2.6.1.1). Catalysed by aspartate aminotransferase: aspC (APE_0674.1), aspC (APE_2248.1).
- L-Aspartate <=> L-Asparagine. ATP + L-Aspartate + L-Glutamine + H2O <=> AMP + Diphosphate + L-Asparagine + L-Glutamate (R00578, EC 6.3.5.4). Catalysed by asparagine synthase (glutamine-hydrolysing): APE_2041.1.
- L-Aspartate => N-Carbamoyl-L-aspartate. Carbamoyl phosphate + L-Aspartate <=> Orthophosphate + N-Carbamoyl-L-aspartate (R01397, EC 2.1.3.2). Catalysed by aspartate carbamoyltransferase catalytic subunit: pyrB (APE_1663.1); aspartate carbamoyltransferase regulatory subunit: pyrI (APE_1662.1).

Compounds on the reference map, across all species:
Ammonia; Pyruvate; L-Glutamate; 2-Oxoglutarate; Oxaloacetate; L-Alanine; Succinate; L-Aspartate; L-Glutamine; Fumarate; L-Asparagine; Citrate; Carbamoyl phosphate; Succinate semialdehyde; 4-Aminobutanoate; D-Glucosamine 6-phosphate; D-Aspartate; N-Carbamoyl-L-aspartate; 2-Oxoglutaramate; N-Acetyl-L-aspartate; 2-Oxosuccinamate; 5-Phosphoribosylamine; N-(L-Arginino)succinate; N6-(1,2-Dicarboxyethyl)-AMP; (S)-1-Pyrroline-5-carboxylate; N-Acetylaspartylglutamate; beta-Citryl-L-glutamate; N-Acetylaspartylglutamylglutamate

Related pathways:
- Glycolysis / Gluconeogenesis; Citrate cycle (TCA cycle); Arginine biosynthesis; Purine metabolism; Pyrimidine metabolism; Glycine, serine and threonine metabolism; Monobactam biosynthesis; Lysine biosynthesis; Arginine and proline metabolism; beta-Alanine metabolism; Cyanoamino acid metabolism; Glutathione metabolism; Amino sugar and nucleotide sugar metabolism; Pyruvate metabolism; Glyoxylate and dicarboxylate metabolism; Butanoate metabolism; C5-Branched dibasic acid metabolism; Nicotinate and nicotinamide metabolism; Pantothenate and CoA biosynthesis; Porphyrin metabolism; Nitrogen metabolism
